Dimethylallyl diphosphate biosynthesis in Hipposideros armiger

Class: Isoprenoid biosynthesis. Proteins placed by automatic annotation (unreviewed entries).

Sub-pathway: dimethylallyl diphosphate from isopentenyl diphosphate
Step 1 of 1: isopentenyl-diphosphate Delta-isomerase (EC 5.3.3.2). Genes: LOC109387067 (A0A8B7RZR9)
  isopentenyl diphosphate = dimethylallyl diphosphate [RHEA:23284]
